Organism: Streptococcus oralis subsp. dentisani. Proteins placed by automatic annotation (unreviewed entries).

Sub-pathway: FMN from riboflavin (ATP route)
Step 1 of 1: riboflavin kinase (EC 2.7.1.26); FAD synthase (EC 2.7.7.2). Genes: CYK16_03490 (A0A2I1UEB7)
  riboflavin + ATP = FMN + ADP + H(+) [RHEA:14357]
  FMN + ATP + H(+) = FAD + diphosphate [RHEA:17237]

Pathway: FMN biosynthesis (cofactor biosynthesis) in Streptococcus oralis subsp. dentisani.
